A KEGG organism pathway
Organism: Hydrogenimonas cancrithermarum (Prokaryotes > Bacteria > Campylobacterota > Hydrogenimonas)
The steps and any description are KEGG's general ones. This genome's genes are matched to them by orthology.

[Reaction sequence 1]
1) Acetyl-CoA <=> Acetyl phosphate. Acetyl-CoA + Orthophosphate <=> CoA + Acetyl phosphate (R00230, EC 2.3.1.8). Catalysed by phosphate acetyltransferase: pta (HCR_21760).
2) Acetyl phosphate <=> Acetate. ATP + Acetate <=> ADP + Acetyl phosphate (R00315, EC 2.7.2.1). Catalysed by acetate kinase: ackA (HCR_21770).

[Reaction sequence 2 (genes listed for only part of it)]
1) Acetyl-CoA => Pyruvate. 2 Reduced ferredoxin + Acetyl-CoA + CO2 + 2 H+ <=> 2 Oxidized ferredoxin + Pyruvate + CoA (R01196, EC 1.2.7.1, 1.2.7.11). Catalysed by pyruvate ferredoxin oxidoreductase alpha subunit: porA (HCR_11110); pyruvate ferredoxin oxidoreductase beta subunit: HCR_11100; pyruvate ferredoxin oxidoreductase delta subunit: porD (HCR_11120); pyruvate ferredoxin oxidoreductase gamma subunit: HCR_11130; 2-oxoglutarate/2-oxoacid ferredoxin oxidoreductase subunit alpha: oorA (HCR_04750); 2-oxoglutarate/2-oxoacid ferredoxin oxidoreductase subunit beta: oorB (HCR_04740). Alternatively: Pyruvate + CoA + Oxidized flavodoxin <=> Acetyl-CoA + CO2 + Reduced flavodoxin (R10866, EC 1.2.8.1). Catalysed by pyruvate synthase (flavodoxin) subunit B: HCR_11100; pyruvate synthase (flavodoxin) subunit C: HCR_11130; pyruvate synthase (flavodoxin) subunit D: porD.
2) Pyruvate => Phosphoenolpyruvate. ATP + Pyruvate + H2O <=> AMP + Phosphoenolpyruvate + Orthophosphate (R00199, EC 2.7.9.2). Catalysed by pyruvate, water dikinase: HCR_00760.
3) Phosphoenolpyruvate => Oxaloacetate. Reaction R00345. No gene is listed for this step.
  Alternative to steps 2-3: Pyruvate => Oxaloacetate. ATP + Pyruvate + HCO3- <=> ADP + Orthophosphate + Oxaloacetate (R00344, EC 6.4.1.1). Catalysed by pyruvate carboxylase subunit B: pycB (HCR_20920).
4) Oxaloacetate => (S)-Malate. (S)-Malate + NAD+ <=> Oxaloacetate + NADH + H+ (R00342, EC 1.1.1.37). Catalysed by malate dehydrogenase: mdh (HCR_04820).
5) (S)-Malate <=> Fumarate. (S)-Malate <=> Fumarate + H2O (R01082, EC 4.2.1.2). Catalysed by fumarate hydratase subunit alpha: HCR_04810; fumarate hydratase subunit beta: fumX (HCR_04800); fumarate hydratase, class II: fumC (HCR_20230).
6) Fumarate <=> Succinate. Quinone + Succinate <=> Hydroquinone + Fumarate (R02164, EC 1.3.5.1). Catalysed by succinate dehydrogenase flavoprotein subunit: frdA_1 (HCR_01460); succinate dehydrogenase flavoprotein subunit: HCR_01440; succinate dehydrogenase iron-sulfur subunit: HCR_01430; succinate dehydrogenase cytochrome b subunit: HCR_01420; succinate dehydrogenase iron-sulfur subunit: frdB (HCR_01450); succinate dehydrogenase subunit C: frdC (HCR_01470). Alternatively: Succinate + NAD+ <=> Fumarate + NADH + H+ (R00402, EC 1.3.1.6). Catalysed by NADH-dependent fumarate reductase subunit A: frdA_2 (HCR_14220).
7) Succinate => Succinyl-CoA. ATP + Succinate + CoA <=> ADP + Orthophosphate + Succinyl-CoA (R00405, EC 6.2.1.5). Catalysed by succinyl-CoA synthetase alpha subunit: sucD (HCR_04780); succinyl-CoA synthetase beta subunit: sucC (HCR_04790).
8) Succinyl-CoA => 2-Oxoglutarate. 2 Reduced ferredoxin + Succinyl-CoA + CO2 + 2 H+ <=> 2 Oxidized ferredoxin + 2-Oxoglutarate + CoA (R01197, EC 1.2.7.11, 1.2.7.3). Catalysed by 2-oxoglutarate/2-oxoacid ferredoxin oxidoreductase subunit alpha: oorA; 2-oxoglutarate/2-oxoacid ferredoxin oxidoreductase subunit beta: oorB; 2-oxoglutarate ferredoxin oxidoreductase subunit delta: oorD (HCR_04760); 2-oxoglutarate ferredoxin oxidoreductase subunit gamma: oorC (HCR_04730).
9) 2-Oxoglutarate => Isocitrate. Isocitrate + NADP+ <=> 2-Oxoglutarate + CO2 + NADPH + H+ (R00267, EC 1.1.1.42). Catalysed by isocitrate dehydrogenase: icd (HCR_04830).
10) Isocitrate => cis-Aconitate. Isocitrate <=> cis-Aconitate + H2O (R01900, EC 4.2.1.3). Catalysed by aconitate hydratase 2 / 2-methylisocitrate dehydratase: acn (HCR_04900).
11) cis-Aconitate => Citrate. Citrate <=> cis-Aconitate + H2O (R01325, EC 4.2.1.3). Catalysed by aconitate hydratase 2 / 2-methylisocitrate dehydratase: acn.
12) Citrate => (3S)-Citryl-CoA. Reaction R01322. No gene is listed for this step.
13) (3S)-Citryl-CoA => Oxaloacetate + Acetyl-CoA. Reaction R00354. No gene is listed for this step.
  Alternative to steps 12-13: Citrate => Acetyl-CoA. ATP + Citrate + CoA <=> ADP + Orthophosphate + Acetyl-CoA + Oxaloacetate (R00352, EC 2.3.3.8). Catalysed by ATP-citrate lyase alpha-subunit: HCR_21500; ATP-citrate lyase beta-subunit: HCR_21490.

[Further reactions]
  Acetyl-CoA => Malonyl-CoA. ATP + Acetyl-CoA + HCO3- <=> ADP + Orthophosphate + Malonyl-CoA (R00742, EC 6.4.1.2). Catalysed by acetyl-CoA carboxylase, biotin carboxylase subunit: accC_1 (HCR_11510), accC_2 (HCR_12680); acetyl-CoA carboxylase carboxyl transferase subunit alpha: accA (HCR_09980); acetyl-CoA carboxylase carboxyl transferase subunit beta: accD (HCR_06340); acetyl-CoA carboxylase biotin carboxyl carrier protein: HCR_11520, HCR_12690.
  CO2 => Formate. Formate + NADP+ <=> CO2 + NADPH + H+ (R00134, EC 1.17.1.10). Catalysed by formate dehydrogenase (NADP+) beta subunit: sfrB (HCR_15980).
  10-Formyltetrahydrofolate => 5,10-Methenyltetrahydrofolate. 5,10-Methenyltetrahydrofolate + H2O <=> 10-Formyltetrahydrofolate + H+ (R01655, EC 3.5.4.9). Catalysed by methylenetetrahydrofolate dehydrogenase (NADP+) / methenyltetrahydrofolate cyclohydrolase: folD (HCR_22710).
  5,10-Methenyltetrahydrofolate => 5,10-Methylenetetrahydrofolate. 5,10-Methylenetetrahydrofolate + NADP+ <=> 5,10-Methenyltetrahydrofolate + NADPH (R01220, EC 1.5.1.5). Catalysed by methylenetetrahydrofolate dehydrogenase (NADP+) / methenyltetrahydrofolate cyclohydrolase: folD.
  Acetate => Acetyl-CoA. ATP + Acetate + CoA <=> AMP + Diphosphate + Acetyl-CoA (R00235, EC 6.2.1.1). Catalysed by acetyl-CoA synthetase: acsA_1 (HCR_00610), acsA_2 (HCR_20500).

This pathway is Carbon fixation pathways in prokaryotes - Hydrogenimonas cancrithermarum.
KEGG pathway hcj00720
Class: Metabolism > Energy metabolism

[Modules complete in this genome]
  Phosphate acetyltransferase-acetate kinase pathway, acetyl-CoA => acetate (M00579)
